Organism: Rodentibacter myodis. Proteins placed by automatic annotation (unreviewed entries).

Member: nitrite reductase (cytochrome; ammonia-forming) (EC 1.7.2.2). Genes: nrfA (BKL49_00700, A0A1V3JUV1)
  6 Fe(III)-[cytochrome c] + NH4(+) + 2 H2O = 6 Fe(II)-[cytochrome c] + nitrite + 8 H(+) [RHEA:13089]

Pathway: nitrate reduction (assimilation) (nitrogen metabolism) in Rodentibacter myodis.
